Organism: Morus notabilis
Source: PlantRegMap
Method: promoter scan with the factor's binding motif, no further support

Genes with the motif in their promoter (1960):
Chalcone, E3, Flavin-containing, G-type, L484_000005, L484_000016, L484_000021, L484_000026, L484_000044, L484_000057, L484_000058, L484_000061, L484_000069, L484_000073, L484_000076, L484_000085, L484_000096, L484_000103, L484_000109, L484_000117, L484_000119, L484_000131, L484_000134, L484_000140, L484_000146,
L484_000153, L484_000171, L484_000181, L484_000192, L484_000195, L484_000199, L484_000205, L484_000217, L484_000228, L484_000246, L484_000259, L484_000270, L484_000274, L484_000294, L484_000299, L484_000301, L484_000304, L484_000311, L484_000337, L484_000339, L484_000347, L484_000349, L484_000360, L484_000361, L484_000377,
L484_000408, L484_000416, L484_000439, L484_000440, L484_000441, L484_000450, L484_000457, L484_000459, L484_000485, L484_000514, L484_000521, L484_000523, L484_000526, L484_000536, L484_000541, L484_000542, L484_000544, L484_000546, L484_000551, L484_000552, L484_000555, L484_000560, L484_000572, L484_000598, L484_000618,
L484_000635, L484_000642, L484_000646, L484_000649, L484_000683, L484_000692, L484_000705, L484_000714, L484_000716, L484_000717, L484_000720, L484_000722, L484_000738, L484_000744, L484_000749, L484_000769, L484_000804, L484_000820, L484_000830, L484_000831, L484_000841, L484_000844, L484_000870, L484_000888, L484_000893,
L484_000923, L484_000940, L484_000943, L484_000948, L484_000987, L484_001013, L484_001030, L484_001076, L484_001079, L484_001107, L484_001182, L484_001183, L484_001212, L484_001250, L484_001260, L484_001277, L484_001280, L484_001294, L484_001296, L484_001297, L484_001306, L484_001330, L484_001332, L484_001346, L484_001351,
L484_001389, L484_001401, L484_001404, L484_001434, L484_001435, L484_001436, L484_001444, L484_001452, L484_001453, L484_001487, L484_001498, L484_001499, L484_001501, L484_001502, L484_001503, L484_001504, L484_001506, L484_001511, L484_001524, L484_001529, L484_001545, L484_001569, L484_001583, L484_001587, L484_001588,
L484_001593, L484_001612, L484_001615, L484_001616, L484_001617, L484_001618, L484_001619, L484_001620, L484_001621, L484_001622, L484_001646, L484_001669, L484_001680, L484_001688, L484_001694, L484_001708, L484_001737, L484_001744, L484_001752, L484_001811, L484_001820, L484_001841, L484_001868, L484_001888, L484_001890,
L484_001895, L484_001899, L484_001919, L484_001943, L484_001946, L484_001994, L484_001995, L484_002004, L484_002043, L484_002047, L484_002050, L484_002057, L484_002111, L484_002145, L484_002158, L484_002184, L484_002187, L484_002188, L484_002210, L484_002227, L484_002239, L484_002241, L484_002245, L484_002258, L484_002282,
L484_002312, L484_002319, L484_002324, L484_002327, L484_002338, L484_002346, L484_002348, L484_002363, L484_002365, L484_002373, L484_002376, L484_002386, L484_002408, L484_002430, L484_002500, L484_002520, L484_002530, L484_002531, L484_002553, L484_002569, L484_002585, L484_002589, L484_002642, L484_002649, L484_002651,
L484_002652, L484_002683, L484_002694, L484_002705, L484_002710, L484_002723, L484_002737, L484_002752, L484_002753, L484_002771, L484_002780, L484_002783, L484_002793, L484_002815, L484_002824, L484_002828, L484_002835, L484_002836, L484_002866, L484_002904, L484_002941, L484_002963, L484_002964, L484_002965, L484_002967,
L484_002969, L484_002971, L484_002972, L484_002987, L484_002993, L484_003007, L484_003014, L484_003028, L484_003031, L484_003040, L484_003045, L484_003068, L484_003071, L484_003073, L484_003083, L484_003085, L484_003087, L484_003089, L484_003108, L484_003157, L484_003167, L484_003194, L484_003222, L484_003235, L484_003305,
L484_003313, L484_003314, L484_003317, L484_003344, L484_003354, L484_003363, L484_003374, L484_003413, L484_003415, L484_003417, L484_003429, L484_003439, L484_003446, L484_003465, L484_003481, L484_003483, L484_003484, L484_003498, L484_003512, L484_003515, L484_003516, L484_003520, L484_003524, L484_003540, L484_003550,
L484_003583, L484_003617, L484_003625, L484_003626, L484_003629, L484_003637, L484_003648, L484_003688, L484_003695, L484_003696, L484_003723, L484_003744, L484_003773, L484_003785, L484_003796, L484_003807, L484_003828, L484_003830, L484_003834, L484_003835, L484_003852, L484_003853, L484_003858, L484_003885, L484_003903,
L484_003912, L484_003931, L484_003934, L484_003943, L484_003978, L484_003988, L484_003990, L484_003991, L484_003994, L484_004001, L484_004002, L484_004082, L484_004085, L484_004095, L484_004096, L484_004119, L484_004133, L484_004148, L484_004149, L484_004159, L484_004164, L484_004175, L484_004185, L484_004215, L484_004218,
L484_004220, L484_004221, L484_004256, L484_004268, L484_004269, L484_004272, L484_004278, L484_004280, L484_004311, L484_004315, L484_004318, L484_004325, L484_004326, L484_004351, L484_004355, L484_004368, L484_004371, L484_004373, L484_004384, L484_004404, L484_004409, L484_004411, L484_004422, L484_004445, L484_004488,
L484_004489, L484_004516, L484_004522, L484_004544, L484_004546, L484_004552, L484_004557, L484_004588, L484_004608, L484_004644, L484_004683, L484_004712, L484_004714, L484_004715, L484_004719, L484_004737, L484_004748, L484_004755, L484_004757, L484_004800, L484_004816, L484_004848, L484_004849, L484_004850, L484_004864,
L484_004868, L484_004869, L484_004891, L484_004892, L484_004899, L484_004901, L484_004903, L484_004910, L484_004911, L484_004927, L484_004933, L484_004937, L484_004976, L484_004984, L484_005029, L484_005051, L484_005096, L484_005121, L484_005133, L484_005134, L484_005136, L484_005137, L484_005177, L484_005178, L484_005180,
L484_005181, L484_005186, L484_005191, L484_005207, L484_005208, L484_005211, L484_005215, L484_005224, L484_005225, L484_005233, L484_005245, L484_005250, L484_005252, L484_005255, L484_005256, L484_005259, L484_005292, L484_005300, L484_005325, L484_005339, L484_005353, L484_005404, L484_005434, L484_005437, L484_005442,
L484_005443, L484_005467, L484_005482, L484_005522, L484_005537, L484_005560, L484_005572, L484_005574, L484_005587, L484_005593, L484_005603, L484_005611, L484_005624, L484_005651, L484_005672, L484_005682, L484_005695, L484_005728, L484_005734, L484_005739, L484_005744, L484_005755, L484_005756, L484_005767, L484_005777,
L484_005786, L484_005791, L484_005815, L484_005832, L484_005856, L484_005898, L484_005901, L484_005942, L484_005982, L484_006010, L484_006018, L484_006052, L484_006080, L484_006081, L484_006096, L484_006107, L484_006121, L484_006145, L484_006146, L484_006170, L484_006177, L484_006183, L484_006195, L484_006198, L484_006204,
L484_006234, L484_006258, L484_006267, L484_006300, L484_006317, L484_006356, L484_006391, L484_006404, L484_006406, L484_006414, L484_006446, L484_006458, L484_006493, L484_006541, L484_006559, L484_006568, L484_006579, L484_006584, L484_006604, L484_006616, L484_006629, L484_006635, L484_006636, L484_006645, L484_006711,
L484_006726, L484_006746, L484_006748, L484_006769, L484_006796, L484_006799, L484_006807, L484_006827, L484_006850, L484_006862, L484_006888, L484_006925, L484_006930, L484_006931, L484_006963, L484_006968, L484_006975, L484_007000, L484_007017, L484_007029, L484_007034, L484_007049, L484_007054, L484_007055, L484_007060,
L484_007073, L484_007090, L484_007121, L484_007126, L484_007128, L484_007157, L484_007172, L484_007193, L484_007203, L484_007206, L484_007215, L484_007217, L484_007219, L484_007221, L484_007230, L484_007253, L484_007294, L484_007295, L484_007313, L484_007315, L484_007335, L484_007341, L484_007368, L484_007383, L484_007392,
L484_007394, L484_007407, L484_007439, L484_007490, L484_007491, L484_007492, L484_007494, L484_007495, L484_007502, L484_007504, L484_007529, L484_007564, L484_007566, L484_007571, L484_007593, L484_007600, L484_007610, L484_007644, L484_007648, L484_007664, L484_007670, L484_007674, L484_007694, L484_007696, L484_007699,
L484_007706, L484_007761, L484_007769, L484_007770, L484_007787, L484_007795, L484_007808, L484_007812, L484_007846, L484_007873, L484_007874, L484_007894, L484_007905, L484_007911, L484_007933, L484_007946, L484_007987, L484_008025, L484_008042, L484_008056, L484_008069, L484_008091, L484_008098, L484_008100, L484_008108,
L484_008127, L484_008143, L484_008160, L484_008191, L484_008198, L484_008213, L484_008240, L484_008256, L484_008260, L484_008262, L484_008265, L484_008287, L484_008288, L484_008289, L484_008291, L484_008306, L484_008315, L484_008317, L484_008348, L484_008350, L484_008351, L484_008355, L484_008364, L484_008368, L484_008400,
L484_008401, L484_008403, L484_008408, L484_008413, L484_008448, L484_008463, L484_008464, L484_008467, L484_008502, L484_008504, L484_008550, L484_008569, L484_008592, L484_008626, L484_008631, L484_008651, L484_008654, L484_008668, L484_008675, L484_008678, L484_008710, L484_008720, L484_008722, L484_008729, L484_008753,
L484_008806, L484_008814, L484_008832, L484_008834, L484_008839, L484_008841, L484_008872, L484_008892, L484_008903, L484_008961, L484_008984, L484_008991, L484_009006, L484_009021, L484_009030, L484_009044, L484_009045, L484_009088, L484_009103, L484_009105, L484_009131, L484_009170, L484_009178, L484_009182, L484_009185,
L484_009188, L484_009193, L484_009202, L484_009246, L484_009264, L484_009265, L484_009279, L484_009280, L484_009313, L484_009335, L484_009336, L484_009337, L484_009338, L484_009377, L484_009379, L484_009382, L484_009389, L484_009393, L484_009395, L484_009402, L484_009413, L484_009430, L484_009440, L484_009444, L484_009456,
L484_009462, L484_009465, L484_009469, L484_009490, L484_009501, L484_009509, L484_009549, L484_009559, L484_009580, L484_009596, L484_009635, L484_009658, L484_009700, L484_009712, L484_009731, L484_009732, L484_009752, L484_009831, L484_009864, L484_009870, L484_009888, L484_009952, L484_009976, L484_010001, L484_010011,
L484_010036, L484_010038, L484_010063, L484_010072, L484_010077, L484_010078, L484_010092, L484_010096, L484_010172, L484_010223, L484_010246, L484_010253, L484_010264, L484_010271, L484_010285, L484_010296, L484_010303, L484_010313, L484_010320, L484_010383, L484_010482, L484_010483, L484_010514, L484_010528, L484_010579,
L484_010587, L484_010610, L484_010616, L484_010618, L484_010631, L484_010636, L484_010650, L484_010673, L484_010712, L484_010718, L484_010730, L484_010732, L484_010756, L484_010760, L484_010761, L484_010770, L484_010773, L484_010793, L484_010800, L484_010803, L484_010804, L484_010816, L484_010821, L484_010835, L484_010870,
L484_010891, L484_010913, L484_010916, L484_010923, L484_010968, L484_010978, L484_010989, L484_011003, L484_011005, L484_011012, L484_011024, L484_011027, L484_011032, L484_011040, L484_011042, L484_011083, L484_011095, L484_011096, L484_011105, L484_011122, L484_011148, L484_011158, L484_011159, L484_011166, L484_011167,
L484_011170, L484_011172, L484_011176, L484_011181, L484_011256, L484_011265, L484_011266, L484_011270, L484_011300, L484_011308, L484_011335, L484_011344, L484_011345, L484_011368, L484_011373, L484_011418, L484_011442, L484_011473, L484_011498, L484_011504, L484_011506, L484_011510, L484_011513, L484_011530, L484_011564,
L484_011565, L484_011567, L484_011568, L484_011575, L484_011591, L484_011606, L484_011623, L484_011640, L484_011641, L484_011667, L484_011687, L484_011696, L484_011701, L484_011722, L484_011723, L484_011731, L484_011735, L484_011748, L484_011749, L484_011769, L484_011782, L484_011806, L484_011827, L484_011828, L484_011842,
L484_011861, L484_011869, L484_011915, L484_011933, L484_011957, L484_011989, L484_012001, L484_012011, L484_012028, L484_012032, L484_012067, L484_012071, L484_012081, L484_012112, L484_012134, L484_012147, L484_012150, L484_012174, L484_012175, L484_012195, L484_012197, L484_012228, L484_012229, L484_012250, L484_012264,
L484_012270, L484_012274, L484_012316, L484_012318, L484_012329, L484_012346, L484_012368, L484_012382, L484_012402, L484_012419, L484_012424, L484_012450, L484_012461, L484_012463, L484_012502, L484_012509, L484_012529, L484_012537, L484_012565, L484_012569, L484_012652, L484_012653, L484_012687, L484_012699, L484_012702,
L484_012759, L484_012780, L484_012821, L484_012824, L484_012838, L484_012840, L484_012852, L484_012855, L484_012861, L484_012862, L484_012916, L484_012917, L484_012921, L484_012933, L484_012944, L484_012987, L484_012993, L484_013008, L484_013019, L484_013049, L484_013069, L484_013083, L484_013085, L484_013087, L484_013114,
L484_013132, L484_013137, L484_013139, L484_013151, L484_013155, L484_013177, L484_013181, L484_013211, L484_013232, L484_013249, L484_013262, L484_013269, L484_013276, L484_013287, L484_013367, L484_013369, L484_013397, L484_013421, L484_013428, L484_013431, L484_013435, L484_013452, L484_013466, L484_013467, L484_013489,
L484_013493, L484_013508, L484_013521, L484_013543, L484_013553, L484_013560, L484_013561, L484_013586, L484_013592, L484_013595, L484_013615, L484_013645, L484_013650, L484_013661, L484_013668, L484_013688, L484_013705, L484_013721, L484_013760, L484_013761, L484_013785, L484_013823, L484_013831, L484_013841, L484_013843,
L484_013853, L484_013868, L484_013871, L484_013872, L484_013873, L484_013879, L484_013894, L484_013980, L484_013994, L484_014015, L484_014030, L484_014049, L484_014058, L484_014064, L484_014081, L484_014084, L484_014124, L484_014126, L484_014127, L484_014135, L484_014207, L484_014211, L484_014231, L484_014249, L484_014250,
L484_014269, L484_014272, L484_014292, L484_014323, L484_014329, L484_014332, L484_014339, L484_014344, L484_014380, L484_014396, L484_014435, L484_014436, L484_014448, L484_014477, L484_014513, L484_014516, L484_014519, L484_014538, L484_014554, L484_014589, L484_014591, L484_014596, L484_014602, L484_014613, L484_014627,
L484_014647, L484_014648, L484_014670, L484_014680, L484_014685, L484_014694, L484_014716, L484_014792, L484_014816, L484_014820, L484_014821, L484_014839, L484_014865, L484_014880, L484_014896, L484_014898, L484_014943, L484_014987, L484_015003, L484_015004, L484_015050, L484_015059, L484_015066, L484_015079, L484_015083,
L484_015084, L484_015091, L484_015114, L484_015115, L484_015125, L484_015128, L484_015144, L484_015159, L484_015163, L484_015164, L484_015172, L484_015179, L484_015182, L484_015243, L484_015256, L484_015267, L484_015283, L484_015290, L484_015319, L484_015320, L484_015351, L484_015367, L484_015420, L484_015424, L484_015425,
L484_015428, L484_015429, L484_015451, L484_015460, L484_015497, L484_015498, L484_015500, L484_015515, L484_015517, L484_015520, L484_015555, L484_015559, L484_015560, L484_015584, L484_015594, L484_015611, L484_015618, L484_015619, L484_015621, L484_015641, L484_015659, L484_015669, L484_015690, L484_015700, L484_015702,
L484_015715, L484_015716, L484_015723, L484_015737, L484_015748, L484_015769, L484_015785, L484_015792, L484_015799, L484_015804, L484_015817, L484_015829, L484_015849, L484_015868, L484_015895, L484_015919, L484_015925, L484_015929, L484_015951, L484_015976, L484_015978, L484_015979, L484_015987, L484_015996, L484_016013,
L484_016014, L484_016017, L484_016034, L484_016053, L484_016070, L484_016072, L484_016078, L484_016090, L484_016100, L484_016110, L484_016162, L484_016165, L484_016171, L484_016179, L484_016191, L484_016193, L484_016194, L484_016215, L484_016216, L484_016220, L484_016238, L484_016271, L484_016316, L484_016332, L484_016381,
L484_016385, L484_016393, L484_016394, L484_016425, L484_016430, L484_016437, L484_016439, L484_016454, L484_016455, L484_016463, L484_016465, L484_016467, L484_016476, L484_016477, L484_016489, L484_016506, L484_016512, L484_016515, L484_016516, L484_016517, L484_016525, L484_016554, L484_016601, L484_016604, L484_016605,
L484_016638, L484_016679, L484_016701, L484_016790, L484_016802, L484_016834, L484_016836, L484_016840, L484_016854, L484_016872, L484_016905, L484_016911, L484_016914, L484_016917, L484_016945, L484_016952, L484_016973, L484_016995, L484_017009, L484_017023, L484_017064, L484_017080, L484_017089, L484_017095, L484_017101,
L484_017102, L484_017103, L484_017105, L484_017106, L484_017129, L484_017135, L484_017138, L484_017146, L484_017156, L484_017168, L484_017182, L484_017202, L484_017204, L484_017212, L484_017230, L484_017244, L484_017256, L484_017283, L484_017286, L484_017315, L484_017347, L484_017353, L484_017398, L484_017405, L484_017446,
L484_017458, L484_017480, L484_017481, L484_017505, L484_017517, L484_017553, L484_017567, L484_017581, L484_017605, L484_017606, L484_017623, L484_017715, L484_017735, L484_017739, L484_017762, L484_017763, L484_017775, L484_017785, L484_017810, L484_017815, L484_017835, L484_017841, L484_017842, L484_017877, L484_017887,
L484_017923, L484_017928, L484_017947, L484_017972, L484_017997, L484_018005, L484_018049, L484_018091, L484_018092, L484_018101, L484_018110, L484_018129, L484_018130, L484_018147, L484_018174, L484_018210, L484_018219, L484_018240, L484_018266, L484_018277, L484_018281, L484_018295, L484_018305, L484_018343, L484_018433,
L484_018468, L484_018480, L484_018516, L484_018534, L484_018540, L484_018547, L484_018559, L484_018567, L484_018574, L484_018585, L484_018635, L484_018673, L484_018689, L484_018694, L484_018765, L484_018784, L484_018796, L484_018806, L484_018828, L484_018829, L484_018852, L484_018884, L484_018921, L484_018925, L484_018958,
L484_018980, L484_019015, L484_019021, L484_019091, L484_019107, L484_019116, L484_019118, L484_019125, L484_019144, L484_019185, L484_019196, L484_019198, L484_019244, L484_019245, L484_019247, L484_019248, L484_019250, L484_019290, L484_019299, L484_019300, L484_019304, L484_019305, L484_019351, L484_019363, L484_019389,
L484_019407, L484_019411, L484_019449, L484_019451, L484_019489, L484_019526, L484_019527, L484_019543, L484_019574, L484_019588, L484_019608, L484_019641, L484_019649, L484_019685, L484_019689, L484_019727, L484_019737, L484_019742, L484_019779, L484_019798, L484_019822, L484_019831, L484_019844, L484_019854, L484_019865,
L484_019869, L484_019876, L484_019883, L484_019894, L484_019900, L484_019907, L484_019946, L484_019956, L484_019972, L484_020006, L484_020009, L484_020013, L484_020072, L484_020075, L484_020108, L484_020121, L484_020142, L484_020171, L484_020172, L484_020178, L484_020179, L484_020185, L484_020189, L484_020193, L484_020223,
L484_020230, L484_020263, L484_020264, L484_020293, L484_020346, L484_020348, L484_020358, L484_020374, L484_020390, L484_020415, L484_020431, L484_020449, L484_020469, L484_020470, L484_020475, L484_020480, L484_020495, L484_020502, L484_020512, L484_020532, L484_020549, L484_020587, L484_020599, L484_020649, L484_020658,
L484_020659, L484_020672, L484_020698, L484_020700, L484_020711, L484_020717, L484_020729, L484_020767, L484_020812, L484_020813, L484_020832, L484_020852, L484_020886, L484_020899, L484_020900, L484_020941, L484_020945, L484_020954, L484_020974, L484_020976, L484_020993, L484_021020, L484_021022, L484_021052, L484_021068,
L484_021069, L484_021111, L484_021145, L484_021173, L484_021176, L484_021201, L484_021203, L484_021205, L484_021206, L484_021231, L484_021242, L484_021243, L484_021245, L484_021254, L484_021257, L484_021284, L484_021292, L484_021303, L484_021306, L484_021338, L484_021348, L484_021357, L484_021368, L484_021369, L484_021384,
L484_021392, L484_021393, L484_021399, L484_021416, L484_021428, L484_021429, L484_021434, L484_021473, L484_021474, L484_021482, L484_021490, L484_021496, L484_021525, L484_021532, L484_021579, L484_021584, L484_021590, L484_021622, L484_021626, L484_021641, L484_021642, L484_021669, L484_021708, L484_021751, L484_021759,
L484_021788, L484_021799, L484_021807, L484_021809, L484_021825, L484_021871, L484_021905, L484_021930, L484_021947, L484_021966, L484_021967, L484_021968, L484_021981, L484_021988, L484_022004, L484_022021, L484_022029, L484_022037, L484_022055, L484_022062, L484_022073, L484_022081, L484_022100, L484_022104, L484_022110,
L484_022221, L484_022222, L484_022247, L484_022268, L484_022282, L484_022295, L484_022297, L484_022300, L484_022301, L484_022303, L484_022318, L484_022319, L484_022324, L484_022377, L484_022379, L484_022402, L484_022439, L484_022446, L484_022472, L484_022485, L484_022502, L484_022536, L484_022554, L484_022560, L484_022561,
L484_022622, L484_022661, L484_022674, L484_022678, L484_022683, L484_022689, L484_022691, L484_022693, L484_022697, L484_022701, L484_022709, L484_022721, L484_022724, L484_022731, L484_022746, L484_022750, L484_022753, L484_022754, L484_022757, L484_022763, L484_022764, L484_022784, L484_022809, L484_022817, L484_022828,
L484_022829, L484_022834, L484_022860, L484_022892, L484_022919, L484_022938, L484_022958, L484_022969, L484_022971, L484_022972, L484_022984, L484_023018, L484_023044, L484_023050, L484_023081, L484_023082, L484_023088, L484_023090, L484_023103, L484_023106, L484_023120, L484_023141, L484_023160, L484_023177, L484_023186,
L484_023201, L484_023202, L484_023204, L484_023205, L484_023206, L484_023208, L484_023218, L484_023221, L484_023224, L484_023226, L484_023250, L484_023255, L484_023265, L484_023268, L484_023269, L484_023270, L484_023271, L484_023280, L484_023330, L484_023334, L484_023359, L484_023377, L484_023384, L484_023392, L484_023421,
L484_023423, L484_023436, L484_023454, L484_023476, L484_023483, L484_023499, L484_023500, L484_023505, L484_023528, L484_023545, L484_023578, L484_023579, L484_023634, L484_023680, L484_023687, L484_023703, L484_023726, L484_023741, L484_023753, L484_023760, L484_023781, L484_023786, L484_023791, L484_023796, L484_023801,
L484_023866, L484_023868, L484_023869, L484_023915, L484_023919, L484_023924, L484_023925, L484_023929, L484_023932, L484_023965, L484_023988, L484_024020, L484_024044, L484_024064, L484_024097, L484_024104, L484_024122, L484_024143, L484_024150, L484_024155, L484_024171, L484_024185, L484_024257, L484_024262, L484_024271,
L484_024370, L484_024381, L484_024422, L484_024431, L484_024432, L484_024450, L484_024475, L484_024479, L484_024492, L484_024499, L484_024548, L484_024563, L484_024571, L484_024573, L484_024604, L484_024616, L484_024625, L484_024644, L484_024661, L484_024673, L484_024678, L484_024679, L484_024680, L484_024702, L484_024708,
L484_024709, L484_024721, L484_024746, L484_024772, L484_024774, L484_024790, L484_024800, L484_024804, L484_024807, L484_024810, L484_024815, L484_024842, L484_024848, L484_024856, L484_024893, L484_024896, L484_024901, L484_024905, L484_024910, L484_024914, L484_024938, L484_024940, L484_025007, L484_025011, L484_025019,
L484_025030, L484_025033, L484_025034, L484_025040, L484_025047, L484_025106, L484_025133, L484_025137, L484_025144, L484_025146, L484_025150, L484_025153, L484_025174, L484_025175, L484_025189, L484_025225, L484_025234, L484_025278, L484_025283, L484_025304, L484_025329, L484_025370, L484_025425, L484_025452, L484_025473,
L484_025477, L484_025512, L484_025518, L484_025525, L484_025544, L484_025564, L484_025585, L484_025586, L484_025597, L484_025604, L484_025611, L484_025629, L484_025638, L484_025650, L484_025658, L484_025671, L484_025676, L484_025684, L484_025685, L484_025717, L484_025730, L484_025740, L484_025748, L484_025771, L484_025773,
L484_025782, L484_025797, L484_025831, L484_025852, L484_025853, L484_025863, L484_025865, L484_025869, L484_025891, L484_025893, L484_025899, L484_025934, L484_025938, L484_025972, L484_025973, L484_025974, L484_025991, L484_025992, L484_026026, L484_026049, L484_026050, L484_026053, L484_026058, L484_026060, L484_026062,
L484_026066, L484_026074, L484_026094, L484_026117, L484_026126, L484_026134, L484_026161, L484_026183, L484_026192, L484_026238, L484_026252, L484_026274, L484_026301, L484_026303, L484_026309, L484_026320, L484_026325, L484_026365, L484_026382, L484_026383, L484_026384, L484_026409, L484_026419, L484_026465, L484_026511,
L484_026517, L484_026526, L484_026574, L484_026575, L484_026588, L484_026609, L484_026613, L484_026627, L484_026628, L484_026647, L484_026651, L484_026674, L484_026687, L484_026690, L484_026695, L484_026699, L484_026706, L484_026707, L484_026710, L484_026712, L484_026722, L484_026734, L484_026736, L484_026737, L484_026759,
L484_026774, L484_026782, L484_026787, L484_026792, L484_026802, L484_026820, L484_026850, L484_026858, L484_026879, L484_026887, L484_026891, L484_026908, L484_026911, L484_026943, L484_026953, L484_026972, L484_026978, L484_027000, L484_027017, L484_027019, L484_027033, L484_027041, L484_027050, L484_027071, L484_027077,
L484_027091, L484_027093, L484_027097, L484_027106, L484_027112, L484_027125, L484_027139, L484_027164, L484_027165, L484_027168, L484_027176, L484_027186, L484_027213, L484_027221, L484_027223, L484_027272, L484_027284, L484_027298, L484_027301, L484_027302, L484_027303, L484_027310, L484_027333, L484_027344, L484_027388,
L484_027393, L484_027414, L484_027431, L484_027440, L484_027447, L484_027450, L484_027463, L484_027465, L484_027493, L484_027500, L484_027503, L484_027519, L484_027520, L484_027523, L484_027526, L484_027534, L484_027544, L484_027564, L484_027579, L484_027580, L484_027583, L484_027587, L484_027598, L484_027618, L484_027624,
L484_027650, L484_027652, L484_027667, L484_027670, L484_027702, L484_027740, L484_027741, L484_027749, L484_027764, L484_027777, L484_027780, L484_027783, L484_027786, L484_027790, L484_027798, L484_027816, L484_027849, L484_027855, L484_027948, L484_027952, L484_027958, L484_027974, L484_027993, L484_028024, L484_028026,
L484_028027, L484_028056, L484_028072, L484_028085, Mitochondrial, OTU, Ras-related, Receptor-like, Retrovirus-related, Salutaridinol

Regulon: L484_009796 targets
